Glycosphingolipid biosynthesis-ganglio series in Homo sapiens
Subsystem of ecHepG2_batch (ecModels, ecHepG2), a genome-scale metabolic model of Homo sapiens. It holds 62 reactions and 18 genes.

1. (arm) (arm_HMR_0847)
   GQ1b + H2O → pmet_HMR_0847  (cytosol)
   Genes: NEU3 or NEU4 or NEU1

2. (No1) (HMR_0847No1)
   1.2077e-05 prot_Q9UQ49 [extracellular] + pmet_HMR_0847 [cytosol] → GT1b [cytosol] + N-acetylneuraminate [cytosol]
   Genes: NEU3

3. (arm) (arm_HMR_0845)
   GT1b + H2O → pmet_HMR_0845  (cytosol)
   Genes: NEU3 or NEU4 or NEU1

4. (No1) (HMR_0845No1)
   1.2077e-05 prot_Q9UQ49 [extracellular] + pmet_HMR_0845 [cytosol] → GD1b [cytosol] + N-acetylneuraminate [cytosol]
   Genes: NEU3

5. (arm) (arm_HMR_0844)
   CMP-N-acetylneuraminate + GD1b → pmet_HMR_0844  (cytosol)
   Genes: ST3GAL1 or ST3GAL4 or ST3GAL2

6. (No1) (HMR_0844No1)
   8.6806e-06 prot_Q11201 [extracellular] + pmet_HMR_0844 [cytosol] → CMP [cytosol] + GT1b [cytosol]
   Genes: ST3GAL1

7. (No1) (HMR_0848No1)
   CMP-N-acetylneuraminate [cytosol] + GT1b [cytosol] + 0.00047081 prot_Q969X2 [extracellular] → CMP [cytosol] + GQ1balpha [cytosol]
   Genes: ST6GALNAC6

8. (No2) (HMR_0844No2)
   0.00047081 prot_Q11206 [extracellular] + pmet_HMR_0844 [cytosol] → CMP [cytosol] + GT1b [cytosol]
   Genes: ST3GAL4

9. (No3) (HMR_0844No3)
   8.6806e-06 prot_Q16842 [extracellular] + pmet_HMR_0844 [cytosol] → CMP [cytosol] + GT1b [cytosol]
   Genes: ST3GAL2

10. (No2) (HMR_0845No2)
   1.2077e-05 prot_Q8WWR8 [extracellular] + pmet_HMR_0845 [cytosol] → GD1b [cytosol] + N-acetylneuraminate [cytosol]
   Genes: NEU4

11. (No3) (HMR_0845No3)
   1.2077e-05 prot_Q99519 [extracellular] + pmet_HMR_0845 [cytosol] → GD1b [cytosol] + N-acetylneuraminate [cytosol]
   Genes: NEU1

12. (No2) (HMR_0847No2)
   1.2077e-05 prot_Q8WWR8 [extracellular] + pmet_HMR_0847 [cytosol] → GT1b [cytosol] + N-acetylneuraminate [cytosol]
   Genes: NEU4

13. (No3) (HMR_0847No3)
   1.2077e-05 prot_Q99519 [extracellular] + pmet_HMR_0847 [cytosol] → GT1b [cytosol] + N-acetylneuraminate [cytosol]
   Genes: NEU1

14. (No1) (HMR_0815No1)
   LacCer pool [cytosol] + UDP-N-acetyl-D-galactosamine [cytosol] + 3.0418e-08 prot_Q00973 [extracellular] → GA2 [cytosol] + UDP [cytosol]
   Genes: B4GALNT1

15. (No1) (HMR_0816No1)
   GA2 [cytosol] + UDP-galactose [cytosol] + 5.4616e-08 prot_O96024 [extracellular] → GA1 [cytosol] + UDP [cytosol]
   Genes: B3GALT4

16. (arm) (arm_HMR_0817)
   CMP-N-acetylneuraminate + GA1 → pmet_HMR_0817  (cytosol)
   Genes: ST3GAL1 or ST3GAL4 or ST3GAL2

17. (No1) (HMR_0817No1)
   8.6806e-06 prot_Q11201 [extracellular] + pmet_HMR_0817 [cytosol] → CMP [cytosol] + GM1b [cytosol]
   Genes: ST3GAL1

18. (arm) (arm_HMR_0823)
   CMP-N-acetylneuraminate + GM1b → pmet_HMR_0823  (cytosol)
   Genes: ST6GALNAC4 or ST6GALNAC6

19. (No1) (HMR_0823No1)
   0.00047081 prot_Q9H4F1 [extracellular] + pmet_HMR_0823 [cytosol] → CMP [cytosol] + GD1a [cytosol]
   Genes: ST6GALNAC4

20. (arm) (arm_HMR_0838)
   GD1a + H2O → pmet_HMR_0838  (cytosol)
   Genes: NEU3 or NEU4 or NEU1

21. (No1) (HMR_0838No1)
   1.2077e-05 prot_Q9UQ49 [extracellular] + pmet_HMR_0838 [cytosol] → GM1 [cytosol] + N-acetylneuraminate [cytosol]
   Genes: NEU3

22. (arm) (arm_HMR_0830)
   GM1 + H2O → pmet_HMR_0830  (cytosol)
   Genes: GLB1L or GLB1

23. (No1) (HMR_0830No1)
   6.2704e-07 prot_Q6UWU2 [extracellular] + pmet_HMR_0830 [cytosol] → galactose [cytosol] + GM2 [cytosol]
   Genes: GLB1L

24. (arm) (arm_HMR_0828)
   GM2 + H2O → pmet_HMR_0828  (cytosol)
   Genes: HEXB or HEXD or HEXA

25. (No1) (HMR_0828No1)
   2.0032e-07 prot_P07686 [extracellular] + pmet_HMR_0828 [cytosol] → GM3 [cytosol] + N-acetylgalactosamine [cytosol]
   Genes: HEXB

26. (arm) (arm_HMR_0825)
   GM3 + H2O → pmet_HMR_0825  (cytosol)
   Genes: NEU3 or NEU4 or NEU1

27. (No1) (HMR_0825No1)
   1.2077e-05 prot_Q9UQ49 [extracellular] + pmet_HMR_0825 [cytosol] → LacCer pool [cytosol] + N-acetylneuraminate [cytosol]
   Genes: NEU3

28. (No1) (HMR_0824No1)
   CMP-N-acetylneuraminate [cytosol] + LacCer pool [cytosol] + 0.45929 prot_Q9UNP4 [extracellular] → CMP [cytosol] + GM3 [cytosol]
   Genes: ST3GAL5

29. (No1) (HMR_0827No1)
   GM3 [cytosol] + UDP-N-acetyl-D-galactosamine [cytosol] + 3.0418e-08 prot_Q00973 [extracellular] → GM2 [cytosol] + UDP [cytosol]
   Genes: B4GALNT1

30. (arm) (arm_HMR_0850)
   GM2 + H2O → pmet_HMR_0850  (cytosol)
   Genes: NEU3 or NEU4 or NEU1

31. (No1) (HMR_0850No1)
   1.2077e-05 prot_Q9UQ49 [extracellular] + pmet_HMR_0850 [cytosol] → GA2 [cytosol] + N-acetylneuraminate [cytosol]
   Genes: NEU3

32. (arm) (arm_HMR_0821)
   GA2 + H2O → pmet_HMR_0821  (cytosol)
   Genes: HEXB or HEXD or HEXA

33. (No1) (HMR_0821No1)
   2.0032e-07 prot_P07686 [extracellular] + pmet_HMR_0821 [cytosol] → LacCer pool [cytosol] + N-acetylgalactosamine [cytosol]
   Genes: HEXB

34. (No2) (HMR_0821No2)
   2.0032e-07 prot_Q8WVB3 [extracellular] + pmet_HMR_0821 [cytosol] → LacCer pool [cytosol] + N-acetylgalactosamine [cytosol]
   Genes: HEXD

35. (No3) (HMR_0821No3)
   2.0032e-07 prot_P06865 [extracellular] + pmet_HMR_0821 [cytosol] → LacCer pool [cytosol] + N-acetylgalactosamine [cytosol]
   Genes: HEXA

36. (No1) (HMR_0849No1)
   CMP-N-acetylneuraminate [cytosol] + GA2 [cytosol] + 0.45929 prot_Q9UNP4 [extracellular] → CMP [cytosol] + GM2 [cytosol]
   Genes: ST3GAL5

37. (No2) (HMR_0850No2)
   1.2077e-05 prot_Q8WWR8 [extracellular] + pmet_HMR_0850 [cytosol] → GA2 [cytosol] + N-acetylneuraminate [cytosol]
   Genes: NEU4

38. (No3) (HMR_0850No3)
   1.2077e-05 prot_Q99519 [extracellular] + pmet_HMR_0850 [cytosol] → GA2 [cytosol] + N-acetylneuraminate [cytosol]
   Genes: NEU1

39. (No1) (HMR_0841No1)
   CMP-N-acetylneuraminate [cytosol] + GM3 [cytosol] + 0.016033 prot_Q92185 [extracellular] → CMP [cytosol] + GD3 [cytosol]
   Genes: ST8SIA1

40. (No1) (HMR_0842No1)
   GD3 [cytosol] + UDP-N-acetyl-D-galactosamine [cytosol] + 3.0418e-08 prot_Q00973 [extracellular] → GD2 [cytosol] + UDP [cytosol]
   Genes: B4GALNT1

41. (arm) (arm_HMR_0855)
   CMP-N-acetylneuraminate + GD3 → pmet_HMR_0855  (cytosol)
   Genes: ST8SIA5 or ST8SIA1

42. (No1) (HMR_0855No1)
   0.00047081 prot_O15466 [extracellular] + pmet_HMR_0855 [cytosol] → CMP [cytosol] + GT3 [cytosol]
   Genes: ST8SIA5

43. (No1) (HMR_0856No1)
   GT3 [cytosol] + UDP-N-acetyl-D-galactosamine [cytosol] + 3.0418e-08 prot_Q00973 [extracellular] → GT2 [cytosol] + UDP [cytosol]
   Genes: B4GALNT1

44. (No2) (HMR_0855No2)
   0.016033 prot_Q92185 [extracellular] + pmet_HMR_0855 [cytosol] → CMP [cytosol] + GT3 [cytosol]
   Genes: ST8SIA1

45. (No2) (HMR_0825No2)
   1.2077e-05 prot_Q8WWR8 [extracellular] + pmet_HMR_0825 [cytosol] → LacCer pool [cytosol] + N-acetylneuraminate [cytosol]
   Genes: NEU4

46. (No3) (HMR_0825No3)
   1.2077e-05 prot_Q99519 [extracellular] + pmet_HMR_0825 [cytosol] → LacCer pool [cytosol] + N-acetylneuraminate [cytosol]
   Genes: NEU1

47. (No2) (HMR_0828No2)
   2.0032e-07 prot_Q8WVB3 [extracellular] + pmet_HMR_0828 [cytosol] → GM3 [cytosol] + N-acetylgalactosamine [cytosol]
   Genes: HEXD

48. (No3) (HMR_0828No3)
   2.0032e-07 prot_P06865 [extracellular] + pmet_HMR_0828 [cytosol] → GM3 [cytosol] + N-acetylgalactosamine [cytosol]
   Genes: HEXA

49. (No2) (HMR_0830No2)
   1.9069e-06 prot_P16278 [extracellular] + pmet_HMR_0830 [cytosol] → galactose [cytosol] + GM2 [cytosol]
   Genes: GLB1

50. (arm) (arm_HMR_0837)
   CMP-N-acetylneuraminate + GM1 → pmet_HMR_0837  (cytosol)
   Genes: ST3GAL1 or ST3GAL4 or ST3GAL2

51. (No1) (HMR_0837No1)
   8.6806e-06 prot_Q11201 [extracellular] + pmet_HMR_0837 [cytosol] → CMP [cytosol] + GD1a [cytosol]
   Genes: ST3GAL1

52. (No2) (HMR_0837No2)
   0.00047081 prot_Q11206 [extracellular] + pmet_HMR_0837 [cytosol] → CMP [cytosol] + GD1a [cytosol]
   Genes: ST3GAL4

53. (No3) (HMR_0837No3)
   8.6806e-06 prot_Q16842 [extracellular] + pmet_HMR_0837 [cytosol] → CMP [cytosol] + GD1a [cytosol]
   Genes: ST3GAL2

54. (No2) (HMR_0838No2)
   1.2077e-05 prot_Q8WWR8 [extracellular] + pmet_HMR_0838 [cytosol] → GM1 [cytosol] + N-acetylneuraminate [cytosol]
   Genes: NEU4

55. (No3) (HMR_0838No3)
   1.2077e-05 prot_Q99519 [extracellular] + pmet_HMR_0838 [cytosol] → GM1 [cytosol] + N-acetylneuraminate [cytosol]
   Genes: NEU1

56. (No2) (HMR_0823No2)
   0.00047081 prot_Q969X2 [extracellular] + pmet_HMR_0823 [cytosol] → CMP [cytosol] + GD1a [cytosol]
   Genes: ST6GALNAC6

57. (No2) (HMR_0817No2)
   0.00047081 prot_Q11206 [extracellular] + pmet_HMR_0817 [cytosol] → CMP [cytosol] + GM1b [cytosol]
   Genes: ST3GAL4

58. (No3) (HMR_0817No3)
   8.6806e-06 prot_Q16842 [extracellular] + pmet_HMR_0817 [cytosol] → CMP [cytosol] + GM1b [cytosol]
   Genes: ST3GAL2

59. (arm) (arm_HMR_0819)
   GA1 + H2O → pmet_HMR_0819  (cytosol)
   Genes: GLB1L or GLB1

60. (No1) (HMR_0819No1)
   6.2704e-07 prot_Q6UWU2 [extracellular] + pmet_HMR_0819 [cytosol] → GA2 [cytosol] + galactose [cytosol]
   Genes: GLB1L

61. (No2) (HMR_0819No2)
   1.9069e-06 prot_P16278 [extracellular] + pmet_HMR_0819 [cytosol] → GA2 [cytosol] + galactose [cytosol]
   Genes: GLB1

62. (No1) (HMR_0820No1)
   CMP-N-acetylneuraminate [cytosol] + GA1 [cytosol] + 0.45929 prot_Q9UNP4 [extracellular] → CMP [cytosol] + GM1 [cytosol]
   Genes: ST3GAL5